# Thecc1EG012077 targets (part 2 of 3)

Organism: Theobroma cacao
Source: PlantRegMap
Method: promoter scan with the factor's binding motif, no further support

Genes with the motif in their promoter, continued:
Thecc1EG031769, Thecc1EG005450, Thecc1EG013236, Thecc1EG038216, Thecc1EG042093, Thecc1EG037125, Thecc1EG004922, Thecc1EG000453, Thecc1EG037696, Thecc1EG003916, Thecc1EG019484, Thecc1EG039579, Thecc1EG022603, Thecc1EG022079, Thecc1EG037824, Thecc1EG029811, Thecc1EG028890, Thecc1EG020215, Thecc1EG025029, Thecc1EG022389, Thecc1EG030475, Thecc1EG005310, Thecc1EG016740, Thecc1EG011856, Thecc1EG034596,
Thecc1EG007724, Thecc1EG034715, Thecc1EG046909, Thecc1EG042629, Thecc1EG032283, Thecc1EG026247, Thecc1EG027177, Thecc1EG023478, Thecc1EG042329, Thecc1EG029694, Thecc1EG003087, Thecc1EG038363, Thecc1EG011210, Thecc1EG045517, Thecc1EG012054, Thecc1EG008432, Thecc1EG022485, Thecc1EG041351, Thecc1EG019863, Thecc1EG029605, Thecc1EG012168, Thecc1EG005910, Thecc1EG034249, Thecc1EG024717, Thecc1EG015759,
Thecc1EG009468, Thecc1EG025670, Thecc1EG026974, Thecc1EG043372, Thecc1EG016989, Thecc1EG036156, Thecc1EG015118, Thecc1EG044403, Thecc1EG005697, Thecc1EG011768, Thecc1EG031544, Thecc1EG021376, Thecc1EG044456, Thecc1EG015119, Thecc1EG022859, Thecc1EG007651, Thecc1EG016243, Thecc1EG045112, Thecc1EG016156, Thecc1EG003939, Thecc1EG040549, Thecc1EG026693, Thecc1EG011888, Thecc1EG015966, Thecc1EG025123,
Thecc1EG034049, Thecc1EG006920, Thecc1EG011322, Thecc1EG014785, Thecc1EG008319, Thecc1EG019335, Thecc1EG021375, Thecc1EG000590, Thecc1EG000478, Thecc1EG042295, Thecc1EG020392, Thecc1EG020033, Thecc1EG014700, Thecc1EG028311, Thecc1EG038392, Thecc1EG001445, Thecc1EG028679, Thecc1EG043082, Thecc1EG017498, Thecc1EG024578, Thecc1EG011954, Thecc1EG045934, Thecc1EG017227, Thecc1EG010177, Thecc1EG036868,
Thecc1EG005656, Thecc1EG002529, Thecc1EG042807, Thecc1EG034554, Thecc1EG021416, Thecc1EG025235, Thecc1EG030634, Thecc1EG007275, Thecc1EG010631, Thecc1EG010854, Thecc1EG011211, Thecc1EG041879, Thecc1EG021406, Thecc1EG045048, Thecc1EG034653, Thecc1EG000434, Thecc1EG042735, Thecc1EG032937, Thecc1EG000032, Thecc1EG045701, Thecc1EG006892, Thecc1EG022277, Thecc1EG014473, Thecc1EG014628, Thecc1EG024040,
Thecc1EG014885, Thecc1EG027585, Thecc1EG017079, Thecc1EG016006, Thecc1EG007204, Thecc1EG042173, Thecc1EG040787, Thecc1EG010971, Thecc1EG038016, Thecc1EG040721, Thecc1EG005411, Thecc1EG016697, Thecc1EG036579, Thecc1EG007859, Thecc1EG004847, Thecc1EG015214, Thecc1EG041370, Thecc1EG002074, Thecc1EG033454, Thecc1EG009449, Thecc1EG015375, Thecc1EG002545, Thecc1EG025896, Thecc1EG006518, Thecc1EG004414,
Thecc1EG010918, Thecc1EG031518, Thecc1EG031619, Thecc1EG045582, Thecc1EG007468, Thecc1EG010637, Thecc1EG015785, Thecc1EG034349, Thecc1EG011083, Thecc1EG010860, Thecc1EG025811, Thecc1EG026375, Thecc1EG001577, Thecc1EG010082, Thecc1EG001694, Thecc1EG031579, Thecc1EG000837, Thecc1EG042646, Thecc1EG014547, Thecc1EG024604, Thecc1EG029031, Thecc1EG034819, Thecc1EG041045, Thecc1EG022321, Thecc1EG037379,
Thecc1EG026397, Thecc1EG042114, Thecc1EG016082, Thecc1EG025250, Thecc1EG014268, Thecc1EG009199, Thecc1EG004675, Thecc1EG007919, Thecc1EG006195, Thecc1EG010541, Thecc1EG016163, Thecc1EG020560, Thecc1EG015231, Thecc1EG007403, Thecc1EG043166, Thecc1EG000295, Thecc1EG016887, Thecc1EG025815, Thecc1EG016923, Thecc1EG035673, Thecc1EG019281, Thecc1EG004172, Thecc1EG021166, Thecc1EG041535, Thecc1EG037026,
Thecc1EG020372, Thecc1EG021154, Thecc1EG034416, Thecc1EG005743, Thecc1EG025248, Thecc1EG006394, Thecc1EG014625, Thecc1EG003968, Thecc1EG015090, Thecc1EG020333, Thecc1EG005281, Thecc1EG005422, Thecc1EG000024, Thecc1EG000523, Thecc1EG040312, Thecc1EG014857, Thecc1EG029636, Thecc1EG014959, Thecc1EG038694, Thecc1EG008767, Thecc1EG000211, Thecc1EG041504, Thecc1EG018055, Thecc1EG046785, Thecc1EG015819,
Thecc1EG004360, Thecc1EG033987, Thecc1EG026157, Thecc1EG026750, Thecc1EG032120, Thecc1EG030744, Thecc1EG027002, Thecc1EG038866, Thecc1EG004705, Thecc1EG004117, Thecc1EG030784, Thecc1EG016029, Thecc1EG027368, Thecc1EG006181, Thecc1EG038413, Thecc1EG031371, Thecc1EG001259, Thecc1EG039593, Thecc1EG015982, Thecc1EG036636, Thecc1EG019219, Thecc1EG037958, Thecc1EG016733, Thecc1EG002688, Thecc1EG034541,
Thecc1EG002399, Thecc1EG007946, Thecc1EG015385, Thecc1EG047091, Thecc1EG026501, Thecc1EG026591, Thecc1EG028721, Thecc1EG034745, Thecc1EG041454, Thecc1EG011102, Thecc1EG026394, Thecc1EG007763, Thecc1EG036916, Thecc1EG004648, Thecc1EG001477, Thecc1EG026037, Thecc1EG022023, Thecc1EG022423, Thecc1EG000847, Thecc1EG036370, Thecc1EG038055, Thecc1EG014693, Thecc1EG034184, Thecc1EG024420, Thecc1EG044428,
Thecc1EG021214, Thecc1EG005889, Thecc1EG031063, Thecc1EG015930, Thecc1EG035469, Thecc1EG005489, Thecc1EG018674, Thecc1EG041868, Thecc1EG012264, Thecc1EG015888, Thecc1EG020342, Thecc1EG004759, Thecc1EG020857, Thecc1EG009465, Thecc1EG021733, Thecc1EG011475, Thecc1EG011916, Thecc1EG026318, Thecc1EG003056, Thecc1EG020131, Thecc1EG005578, Thecc1EG020172, Thecc1EG019767, Thecc1EG030767, Thecc1EG017191,
Thecc1EG029800, Thecc1EG017927, Thecc1EG025838, Thecc1EG027075, Thecc1EG035142, Thecc1EG005790, Thecc1EG014530, Thecc1EG027738, Thecc1EG029594, Thecc1EG007723, Thecc1EG043923, Thecc1EG032432, Thecc1EG026578, Thecc1EG037402, Thecc1EG004454, Thecc1EG031576, Thecc1EG006559, Thecc1EG010139, Thecc1EG019456, Thecc1EG029320, Thecc1EG016333, Thecc1EG018923, Thecc1EG036687, Thecc1EG024636, Thecc1EG028312,
Thecc1EG029964, Thecc1EG011972, Thecc1EG030715, Thecc1EG016387, Thecc1EG005238, Thecc1EG011500, Thecc1EG039871, Thecc1EG001991, Thecc1EG034695, Thecc1EG017044, Thecc1EG041705, Thecc1EG030743, Thecc1EG041783, Thecc1EG041774, Thecc1EG033511, Thecc1EG017364, Thecc1EG026955, Thecc1EG010986, Thecc1EG014110, Thecc1EG029083, Thecc1EG005300, Thecc1EG040609, Thecc1EG024671, Thecc1EG037250, Thecc1EG017382,
Thecc1EG001724, Thecc1EG027547, Thecc1EG025755, Thecc1EG015896, Thecc1EG000690, Thecc1EG028280, Thecc1EG008716, Thecc1EG036615, Thecc1EG040943, Thecc1EG025224, Thecc1EG033484, Thecc1EG034719, Thecc1EG027766, Thecc1EG014076, Thecc1EG002351, Thecc1EG022833, Thecc1EG024183, Thecc1EG036761, Thecc1EG015652, Thecc1EG006626, Thecc1EG022141, Thecc1EG015148, Thecc1EG017087, Thecc1EG004579, Thecc1EG045342,
Thecc1EG006841, Thecc1EG029664, Thecc1EG041907, Thecc1EG014107, Thecc1EG021160, Thecc1EG034395, Thecc1EG021723, Thecc1EG034466, Thecc1EG024871, Thecc1EG011387, Thecc1EG016486, Thecc1EG004263, Thecc1EG006681, Thecc1EG028038, Thecc1EG002458, Thecc1EG015714, Thecc1EG019997, Thecc1EG037745, Thecc1EG003265, Thecc1EG022473, Thecc1EG025144, Thecc1EG015620, Thecc1EG019898, Thecc1EG004584, Thecc1EG030836,
Thecc1EG021180, Thecc1EG000793, Thecc1EG001463, Thecc1EG007448, Thecc1EG037119, Thecc1EG034669, Thecc1EG045434, Thecc1EG041985, Thecc1EG025489, Thecc1EG027469, Thecc1EG034402, Thecc1EG024842, Thecc1EG007034, Thecc1EG016676, Thecc1EG006637, Thecc1EG022124, Thecc1EG030741, Thecc1EG037888, Thecc1EG020277, Thecc1EG030653, Thecc1EG037697, Thecc1EG008477, Thecc1EG001168, Thecc1EG016657, Thecc1EG034531,
Thecc1EG012569, Thecc1EG026903, Thecc1EG021176, Thecc1EG022279, Thecc1EG034443, Thecc1EG012209, Thecc1EG042049, Thecc1EG037270, Thecc1EG031379, Thecc1EG021134, Thecc1EG034224, Thecc1EG016288, Thecc1EG007561, Thecc1EG015008, Thecc1EG020655, Thecc1EG015921, Thecc1EG042062, Thecc1EG034757, Thecc1EG003363, Thecc1EG039929, Thecc1EG020608, Thecc1EG038766, Thecc1EG029152, Thecc1EG014836, Thecc1EG000764,
Thecc1EG005785, Thecc1EG038384, Thecc1EG014847, Thecc1EG004583, Thecc1EG015185, Thecc1EG014501, Thecc1EG031677, Thecc1EG007146, Thecc1EG017288, Thecc1EG037931, Thecc1EG020411, Thecc1EG042402, Thecc1EG020982, Thecc1EG011621, Thecc1EG020882, Thecc1EG034388, Thecc1EG019528, Thecc1EG006253, Thecc1EG016612, Thecc1EG041147, Thecc1EG019762, Thecc1EG035313, Thecc1EG022568, Thecc1EG044257, Thecc1EG011561,
Thecc1EG014280, Thecc1EG002701, Thecc1EG032250, Thecc1EG001518, Thecc1EG015696, Thecc1EG000499, Thecc1EG037290, Thecc1EG029489, Thecc1EG031250, Thecc1EG037159, Thecc1EG012524, Thecc1EG034577, Thecc1EG026346, Thecc1EG034649, Thecc1EG016186, Thecc1EG016073, Thecc1EG044713, Thecc1EG000835, Thecc1EG004912, Thecc1EG017247, Thecc1EG007409, Thecc1EG019889, Thecc1EG015868, Thecc1EG019946, Thecc1EG025283,
Thecc1EG042176, Thecc1EG026428, Thecc1EG022363, Thecc1EG033731, Thecc1EG010558, Thecc1EG038189, Thecc1EG038316, Thecc1EG030137, Thecc1EG014481, Thecc1EG029430, Thecc1EG041207, Thecc1EG044542, Thecc1EG006085, Thecc1EG024971, Thecc1EG000193, Thecc1EG042410, Thecc1EG042135, Thecc1EG015073, Thecc1EG045344, Thecc1EG007686, Thecc1EG015883, Thecc1EG026117, Thecc1EG008151, Thecc1EG000913, Thecc1EG045433,
Thecc1EG043464, Thecc1EG044761, Thecc1EG015780, Thecc1EG038479, Thecc1EG025254, Thecc1EG034571, Thecc1EG017172, Thecc1EG004966, Thecc1EG031362, Thecc1EG024295, Thecc1EG041841, Thecc1EG038227, Thecc1EG010775, Thecc1EG018322, Thecc1EG005240, Thecc1EG011332, Thecc1EG046958, Thecc1EG034900, Thecc1EG011750, Thecc1EG036347, Thecc1EG033263, Thecc1EG004585, Thecc1EG028744, Thecc1EG032121, Thecc1EG014326,
Thecc1EG002821, Thecc1EG006946, Thecc1EG029835, Thecc1EG007548, Thecc1EG000202, Thecc1EG026135, Thecc1EG044369, Thecc1EG034372, Thecc1EG020048, Thecc1EG015972, Thecc1EG027038, Thecc1EG015457, Thecc1EG012487, Thecc1EG016331, Thecc1EG025486, Thecc1EG000023, Thecc1EG029853, Thecc1EG047027, Thecc1EG038116, Thecc1EG042873, Thecc1EG028112, Thecc1EG008249, Thecc1EG021133, Thecc1EG015443, Thecc1EG029537,
Thecc1EG045050, Thecc1EG007674, Thecc1EG005215, Thecc1EG005536, Thecc1EG001188, Thecc1EG007357, Thecc1EG033791, Thecc1EG025497, Thecc1EG021268, Thecc1EG027144, Thecc1EG004726, Thecc1EG016133, Thecc1EG041927, Thecc1EG042455, Thecc1EG014705, Thecc1EG046813, Thecc1EG037666, Thecc1EG032161, Thecc1EG031182, Thecc1EG037563, Thecc1EG035258, Thecc1EG005500, Thecc1EG005064, Thecc1EG017615, Thecc1EG015379,
Thecc1EG026489, Thecc1EG008258, Thecc1EG006968, Thecc1EG034205, Thecc1EG011256, Thecc1EG000558, Thecc1EG034215, Thecc1EG036964, Thecc1EG016188, Thecc1EG019635, Thecc1EG028602, Thecc1EG042836, Thecc1EG028680, Thecc1EG020887, Thecc1EG042630, Thecc1EG035504, Thecc1EG042494, Thecc1EG029654, Thecc1EG002167, Thecc1EG006792, Thecc1EG046693, Thecc1EG029103, Thecc1EG042740, Thecc1EG029104, Thecc1EG004294,
Thecc1EG005034, Thecc1EG046767, Thecc1EG016138, Thecc1EG000440, Thecc1EG031794, Thecc1EG043683, Thecc1EG037600, Thecc1EG019817, Thecc1EG031733, Thecc1EG010086, Thecc1EG003517, Thecc1EG004959, Thecc1EG042837, Thecc1EG022115, Thecc1EG007717, Thecc1EG000909, Thecc1EG002179, Thecc1EG018658, Thecc1EG040996, Thecc1EG046719, Thecc1EG022239, Thecc1EG029669, Thecc1EG015590, Thecc1EG006831, Thecc1EG021384,
Thecc1EG035533, Thecc1EG000714, Thecc1EG039616, Thecc1EG037528, Thecc1EG027157, Thecc1EG006162, Thecc1EG010981, Thecc1EG044716, Thecc1EG005275, Thecc1EG021395, Thecc1EG021951, Thecc1EG023846, Thecc1EG007186, Thecc1EG042107, Thecc1EG011900, Thecc1EG016763, Thecc1EG043796, Thecc1EG012207, Thecc1EG029916, Thecc1EG010658, Thecc1EG021205, Thecc1EG021374, Thecc1EG004817, Thecc1EG025578, Thecc1EG018977,
Thecc1EG039791, Thecc1EG005112, Thecc1EG030329, Thecc1EG015640, Thecc1EG022174, Thecc1EG044301, Thecc1EG016332, Thecc1EG032334, Thecc1EG040775, Thecc1EG020149, Thecc1EG016266, Thecc1EG024917, Thecc1EG029799, Thecc1EG038096, Thecc1EG030507, Thecc1EG041936, Thecc1EG029159, Thecc1EG034237, Thecc1EG035306, Thecc1EG007208, Thecc1EG020285, Thecc1EG015479, Thecc1EG015678, Thecc1EG045413, Thecc1EG013886,
Thecc1EG044328, Thecc1EG037409, Thecc1EG029222, Thecc1EG035809, Thecc1EG035678, Thecc1EG014102, Thecc1EG039444, Thecc1EG030392, Thecc1EG033068, Thecc1EG016715, Thecc1EG036278, Thecc1EG018621, Thecc1EG006481, Thecc1EG046954, Thecc1EG011299, Thecc1EG035426, Thecc1EG006844, Thecc1EG007465, Thecc1EG016600, Thecc1EG039194, Thecc1EG002056, Thecc1EG046926, Thecc1EG015592, Thecc1EG016440, Thecc1EG034641,
Thecc1EG002687, Thecc1EG043349, Thecc1EG017639, Thecc1EG021078, Thecc1EG034105, Thecc1EG019001, Thecc1EG025891, Thecc1EG010355, Thecc1EG002540, Thecc1EG000056, Thecc1EG042009, Thecc1EG020649, Thecc1EG011467, Thecc1EG015170, Thecc1EG005291, Thecc1EG047030, Thecc1EG004820, Thecc1EG045664, Thecc1EG021488, Thecc1EG000340, Thecc1EG001528, Thecc1EG021525, Thecc1EG012047, Thecc1EG004531, Thecc1EG006695,
Thecc1EG029235, Thecc1EG008184, Thecc1EG021682, Thecc1EG008703, Thecc1EG020445, Thecc1EG007286, Thecc1EG030532, Thecc1EG015588, Thecc1EG014860, Thecc1EG007038, Thecc1EG044244, Thecc1EG001164, Thecc1EG004430, Thecc1EG038001, Thecc1EG040948, Thecc1EG044057, Thecc1EG000763, Thecc1EG016565, Thecc1EG029828, Thecc1EG019106, Thecc1EG006321, Thecc1EG037411, Thecc1EG001581, Thecc1EG011347, Thecc1EG007638,
Thecc1EG037032, Thecc1EG014541, Thecc1EG006480, Thecc1EG031285, Thecc1EG043455, Thecc1EG011565, Thecc1EG000105, Thecc1EG033978, Thecc1EG030455, Thecc1EG025372, Thecc1EG016865, Thecc1EG012575, Thecc1EG030922, Thecc1EG005473, Thecc1EG029213, Thecc1EG022099, Thecc1EG010313, Thecc1EG000520, Thecc1EG000237, Thecc1EG028747, Thecc1EG027422, Thecc1EG040334, Thecc1EG016368, Thecc1EG008861, Thecc1EG006871,
Thecc1EG005031, Thecc1EG022452, Thecc1EG004362, Thecc1EG015157, Thecc1EG028835, Thecc1EG037090, Thecc1EG001390, Thecc1EG044749, Thecc1EG044826, Thecc1EG004816, Thecc1EG019963, Thecc1EG025993, Thecc1EG041086, Thecc1EG000572, Thecc1EG012831, Thecc1EG035165, Thecc1EG038803, Thecc1EG021394, Thecc1EG001850, Thecc1EG040890, Thecc1EG005110, Thecc1EG036186, Thecc1EG027215, Thecc1EG031454, Thecc1EG037076,
Thecc1EG018661, Thecc1EG007044, Thecc1EG002157, Thecc1EG036871, Thecc1EG007971, Thecc1EG005615, Thecc1EG005780, Thecc1EG035599, Thecc1EG005612, Thecc1EG043755, Thecc1EG012223, Thecc1EG022358, Thecc1EG014680, Thecc1EG041235, Thecc1EG010294, Thecc1EG004926, Thecc1EG031732, Thecc1EG041354, Thecc1EG020016, Thecc1EG022581, Thecc1EG032344, Thecc1EG025260, Thecc1EG006744, Thecc1EG004961, Thecc1EG006557,
Thecc1EG001608, Thecc1EG041269, Thecc1EG016898, Thecc1EG025615, Thecc1EG002186, Thecc1EG005098, Thecc1EG001087, Thecc1EG018986, Thecc1EG001406, Thecc1EG007764, Thecc1EG037674, Thecc1EG021657, Thecc1EG014352, Thecc1EG045429, Thecc1EG035317, Thecc1EG028884, Thecc1EG025031, Thecc1EG025994, Thecc1EG043040, Thecc1EG000512, Thecc1EG016119, Thecc1EG044767, Thecc1EG004570, Thecc1EG014659, Thecc1EG038093,
Thecc1EG003554, Thecc1EG015340, Thecc1EG032728, Thecc1EG028091, Thecc1EG006813, Thecc1EG040722, Thecc1EG034768, Thecc1EG043118, Thecc1EG007826, Thecc1EG014772, Thecc1EG007920, Thecc1EG010660, Thecc1EG016056, Thecc1EG008644, Thecc1EG026348, Thecc1EG022373, Thecc1EG007677, Thecc1EG038156, Thecc1EG003386, Thecc1EG000262, Thecc1EG020683, Thecc1EG039839, Thecc1EG007743, Thecc1EG006343, Thecc1EG020261,
Thecc1EG034134, Thecc1EG000697, Thecc1EG021300, Thecc1EG025414, Thecc1EG006247, Thecc1EG036465, Thecc1EG022005, Thecc1EG025482, Thecc1EG027630, Thecc1EG001409, Thecc1EG004403, Thecc1EG002641, Thecc1EG000846, Thecc1EG015779, Thecc1EG043146, Thecc1EG014176, Thecc1EG002456, Thecc1EG005028, Thecc1EG016300, Thecc1EG027643, Thecc1EG008938, Thecc1EG021202, Thecc1EG004033, Thecc1EG042889, Thecc1EG034849,
Thecc1EG004442, Thecc1EG004020, Thecc1EG043753, Thecc1EG015092, Thecc1EG028275, Thecc1EG006645, Thecc1EG047098, Thecc1EG019662, Thecc1EG016955, Thecc1EG032488, Thecc1EG040863, Thecc1EG036182, Thecc1EG012904, Thecc1EG007377, Thecc1EG040841, Thecc1EG025234, Thecc1EG013044, Thecc1EG021340, Thecc1EG041142, Thecc1EG040068, Thecc1EG012920, Thecc1EG001352, Thecc1EG020747, Thecc1EG011501, Thecc1EG017880,
Thecc1EG014004, Thecc1EG002244, Thecc1EG013309, Thecc1EG039116, Thecc1EG034104, Thecc1EG003073, Thecc1EG042711, Thecc1EG036220, Thecc1EG026310, Thecc1EG030735, Thecc1EG025809, Thecc1EG041476, Thecc1EG042004, Thecc1EG004996, Thecc1EG041701, Thecc1EG007139, Thecc1EG005846, Thecc1EG000832, Thecc1EG036506, Thecc1EG029186, Thecc1EG000496, Thecc1EG030804, Thecc1EG031319, Thecc1EG010603, Thecc1EG030021,
Thecc1EG014839, Thecc1EG018641, Thecc1EG024732, Thecc1EG010980, Thecc1EG012349, Thecc1EG006536, Thecc1EG000565, Thecc1EG027260, Thecc1EG035080, Thecc1EG011591, Thecc1EG028691, Thecc1EG018259, Thecc1EG021075, Thecc1EG008900, Thecc1EG028701, Thecc1EG027350, Thecc1EG023384, Thecc1EG000429, Thecc1EG036686, Thecc1EG031351, Thecc1EG004627, Thecc1EG041101, Thecc1EG023267, Thecc1EG041260, Thecc1EG002028,
Thecc1EG027213, Thecc1EG028712, Thecc1EG016960, Thecc1EG041523, Thecc1EG038568, Thecc1EG019850, Thecc1EG033933, Thecc1EG046370, Thecc1EG020989, Thecc1EG026861, Thecc1EG038036, Thecc1EG031661, Thecc1EG041871, Thecc1EG011388, Thecc1EG037017, Thecc1EG031734, Thecc1EG000696, Thecc1EG011693, Thecc1EG001212, Thecc1EG042415, Thecc1EG025265, Thecc1EG025189, Thecc1EG035886, Thecc1EG037236, Thecc1EG000057,
Thecc1EG020794, Thecc1EG038251, Thecc1EG001176, Thecc1EG041678, Thecc1EG004383, Thecc1EG034267, Thecc1EG030862, Thecc1EG033029, Thecc1EG037782, Thecc1EG000311, Thecc1EG021315, Thecc1EG005021, Thecc1EG007801, Thecc1EG005355, Thecc1EG029105, Thecc1EG018715, Thecc1EG024480, Thecc1EG021599, Thecc1EG040568, Thecc1EG035633, Thecc1EG011698, Thecc1EG029985, Thecc1EG020092, Thecc1EG025948, Thecc1EG005991,
Thecc1EG017337, Thecc1EG004718, Thecc1EG016904, Thecc1EG018447, Thecc1EG036770, Thecc1EG007704, Thecc1EG041881, Thecc1EG007402, Thecc1EG019574, Thecc1EG037840, Thecc1EG020661, Thecc1EG036647, Thecc1EG026447, Thecc1EG002627, Thecc1EG020150, Thecc1EG000966, Thecc1EG003677, Thecc1EG046773, Thecc1EG006466, Thecc1EG007665, Thecc1EG021117, Thecc1EG007257, Thecc1EG002211, Thecc1EG016386, Thecc1EG008450,
Thecc1EG032672, Thecc1EG022388, Thecc1EG038307, Thecc1EG043841, Thecc1EG019998, Thecc1EG007188, Thecc1EG046106, Thecc1EG012424, Thecc1EG007216, Thecc1EG008997, Thecc1EG018984, Thecc1EG030669, Thecc1EG046811, Thecc1EG045037, Thecc1EG046975, Thecc1EG029970, Thecc1EG004231, Thecc1EG025556, Thecc1EG027582, Thecc1EG038139, Thecc1EG006059, Thecc1EG006304, Thecc1EG021485, Thecc1EG026748, Thecc1EG009545,
Thecc1EG001271, Thecc1EG026060, Thecc1EG036719, Thecc1EG037882, Thecc1EG034650, Thecc1EG003972, Thecc1EG038315, Thecc1EG026363, Thecc1EG031070, Thecc1EG015873, Thecc1EG013428, Thecc1EG037808, Thecc1EG012147, Thecc1EG036910, Thecc1EG026721, Thecc1EG030431, Thecc1EG032624, Thecc1EG012278, Thecc1EG038927, Thecc1EG016260, Thecc1EG031876, Thecc1EG014646, Thecc1EG005009, Thecc1EG025885, Thecc1EG043384,
Thecc1EG020128, Thecc1EG016858, Thecc1EG042604, Thecc1EG005540, Thecc1EG040478, Thecc1EG019108, Thecc1EG018953, Thecc1EG042215, Thecc1EG000547, Thecc1EG008091, Thecc1EG005551, Thecc1EG021417, Thecc1EG007700, Thecc1EG027546, Thecc1EG035747, Thecc1EG015600, Thecc1EG032327, Thecc1EG034403, Thecc1EG000189, Thecc1EG001411, Thecc1EG042335, Thecc1EG011971, Thecc1EG004495, Thecc1EG011045, Thecc1EG036904,
Thecc1EG030370, Thecc1EG015953, Thecc1EG005299, Thecc1EG034061, Thecc1EG020383, Thecc1EG000477, Thecc1EG016903, Thecc1EG010223, Thecc1EG043568, Thecc1EG020798, Thecc1EG033176, Thecc1EG026494, Thecc1EG020395, Thecc1EG035210, Thecc1EG045081, Thecc1EG034827, Thecc1EG034280, Thecc1EG014682, Thecc1EG015082, Thecc1EG028774, Thecc1EG032482, Thecc1EG047040, Thecc1EG019286, Thecc1EG021559, Thecc1EG005933,
Thecc1EG015708, Thecc1EG000454, Thecc1EG043918, Thecc1EG004218, Thecc1EG029170, Thecc1EG038143, Thecc1EG005466, Thecc1EG014267, Thecc1EG029821, Thecc1EG019218, Thecc1EG011552, Thecc1EG045301, Thecc1EG008610, Thecc1EG002788, Thecc1EG026311, Thecc1EG017496, Thecc1EG016408, Thecc1EG011427, Thecc1EG021946, Thecc1EG020443, Thecc1EG001392, Thecc1EG019879, Thecc1EG024410, Thecc1EG014716, Thecc1EG014724,
Thecc1EG042815, Thecc1EG041105, Thecc1EG031607, Thecc1EG011296, Thecc1EG045948, Thecc1EG024764, Thecc1EG021931, Thecc1EG006069, Thecc1EG031591, Thecc1EG003962, Thecc1EG039711, Thecc1EG002521, Thecc1EG025207, Thecc1EG003118, Thecc1EG021352, Thecc1EG043439, Thecc1EG015414, Thecc1EG002394, Thecc1EG000683, Thecc1EG026231, Thecc1EG043278, Thecc1EG020676, Thecc1EG017422, Thecc1EG015114, Thecc1EG029467,
Thecc1EG027316, Thecc1EG000993, Thecc1EG005577, Thecc1EG014225, Thecc1EG020792, Thecc1EG017485, Thecc1EG027220, Thecc1EG000776, Thecc1EG021284, Thecc1EG014721, Thecc1EG030565, Thecc1EG008614, Thecc1EG030432, Thecc1EG037574, Thecc1EG027100, Thecc1EG037057, Thecc1EG023114, Thecc1EG041389, Thecc1EG032112, Thecc1EG036949, Thecc1EG001610, Thecc1EG004899, Thecc1EG019820, Thecc1EG022597, Thecc1EG025164,
Thecc1EG015957, Thecc1EG031293, Thecc1EG026351, Thecc1EG022086, Thecc1EG015626, Thecc1EG029316, Thecc1EG028364, Thecc1EG027555, Thecc1EG021542, Thecc1EG001209, Thecc1EG021823, Thecc1EG025733, Thecc1EG012090, Thecc1EG027175, Thecc1EG000219, Thecc1EG029459, Thecc1EG014058, Thecc1EG016013, Thecc1EG022083, Thecc1EG040799, Thecc1EG036495, Thecc1EG043102, Thecc1EG047076, Thecc1EG038889, Thecc1EG041091,
Thecc1EG021526, Thecc1EG019659, Thecc1EG042315, Thecc1EG014497, Thecc1EG029627, Thecc1EG031289, Thecc1EG002950, Thecc1EG026280, Thecc1EG006433, Thecc1EG016542, Thecc1EG012084, Thecc1EG038888, Thecc1EG030755, Thecc1EG014538, Thecc1EG019150, Thecc1EG037550, Thecc1EG006166, Thecc1EG004292, Thecc1EG006493, Thecc1EG044562, Thecc1EG037756, Thecc1EG004283, Thecc1EG001728, Thecc1EG019120, Thecc1EG025023,
Thecc1EG021208, Thecc1EG044367, Thecc1EG004140, Thecc1EG038279, Thecc1EG020579, Thecc1EG017424, Thecc1EG005383, Thecc1EG037461, Thecc1EG010567, Thecc1EG035091, Thecc1EG001683, Thecc1EG020503, Thecc1EG003673, Thecc1EG015021, Thecc1EG031418, Thecc1EG034713, Thecc1EG037484, Thecc1EG030481, Thecc1EG015408, Thecc1EG011303, Thecc1EG000336, Thecc1EG026772, Thecc1EG029448, Thecc1EG006094, Thecc1EG021915,
Thecc1EG005181, Thecc1EG042989, Thecc1EG041484, Thecc1EG017365, Thecc1EG021446, Thecc1EG025155, Thecc1EG029886, Thecc1EG012934, Thecc1EG012601, Thecc1EG008773, Thecc1EG007240, Thecc1EG021906, Thecc1EG014650, Thecc1EG000103, Thecc1EG016423, Thecc1EG041953, Thecc1EG021391, Thecc1EG006129, Thecc1EG005673, Thecc1EG005306, Thecc1EG036886, Thecc1EG022159, Thecc1EG007447, Thecc1EG006990, Thecc1EG024237,
Thecc1EG028575, Thecc1EG014447, Thecc1EG029678, Thecc1EG016829, Thecc1EG017464, Thecc1EG029948, Thecc1EG042517, Thecc1EG046779, Thecc1EG043005, Thecc1EG015065, Thecc1EG009557, Thecc1EG028937, Thecc1EG009632, Thecc1EG020382, Thecc1EG037939, Thecc1EG022045, Thecc1EG032442, Thecc1EG001427, Thecc1EG002549, Thecc1EG039206, Thecc1EG005217, Thecc1EG026347, Thecc1EG036239, Thecc1EG037943, Thecc1EG038129,
Thecc1EG040402, Thecc1EG036667, Thecc1EG020528, Thecc1EG032474, Thecc1EG032390, Thecc1EG018820, Thecc1EG018694, Thecc1EG002259, Thecc1EG015476, Thecc1EG032481, Thecc1EG030448, Thecc1EG042258, Thecc1EG018762, Thecc1EG000247, Thecc1EG019137, Thecc1EG039845, Thecc1EG015907, Thecc1EG016115, Thecc1EG011011, Thecc1EG012008, Thecc1EG041904, Thecc1EG001938, Thecc1EG006344, Thecc1EG042622, Thecc1EG035143,
Thecc1EG032472, Thecc1EG035251, Thecc1EG034696, Thecc1EG007411, Thecc1EG044686, Thecc1EG034208, Thecc1EG034928, Thecc1EG002852, Thecc1EG002767, Thecc1EG024498, Thecc1EG037831, Thecc1EG011605, Thecc1EG036321, Thecc1EG016185, Thecc1EG005155, Thecc1EG005058, Thecc1EG034919, Thecc1EG018039, Thecc1EG004064, Thecc1EG037208, Thecc1EG012062, Thecc1EG019673, Thecc1EG021409, Thecc1EG020572, Thecc1EG022344,
Thecc1EG032871, Thecc1EG014128, Thecc1EG008557, Thecc1EG024946, Thecc1EG022133, Thecc1EG021144, Thecc1EG005252, Thecc1EG036456, Thecc1EG013175, Thecc1EG000578, Thecc1EG032229, Thecc1EG033523, Thecc1EG015384, Thecc1EG006781, Thecc1EG029622, Thecc1EG026026, Thecc1EG016743, Thecc1EG025538, Thecc1EG031534, Thecc1EG001741, Thecc1EG030420, Thecc1EG030977, Thecc1EG008340, Thecc1EG008386, Thecc1EG011302,
Thecc1EG025915, Thecc1EG044648, Thecc1EG034108, Thecc1EG029463, Thecc1EG001877, Thecc1EG024432, Thecc1EG000415, Thecc1EG011922, Thecc1EG000840, Thecc1EG031983, Thecc1EG001249, Thecc1EG027223, Thecc1EG032267, Thecc1EG002550, Thecc1EG034074, Thecc1EG034784, Thecc1EG004542, Thecc1EG006292, Thecc1EG029079, Thecc1EG019639, Thecc1EG033264, Thecc1EG006574, Thecc1EG013944, Thecc1EG032465, Thecc1EG042316,
Thecc1EG027507, Thecc1EG002944, Thecc1EG010431, Thecc1EG009861, Thecc1EG038777, Thecc1EG005571, Thecc1EG010347, Thecc1EG041918, Thecc1EG004580, Thecc1EG018979, Thecc1EG032775, Thecc1EG003024, Thecc1EG008928, Thecc1EG016078, Thecc1EG001107, Thecc1EG017270, Thecc1EG041024, Thecc1EG031744, Thecc1EG041861, Thecc1EG017025, Thecc1EG018588, Thecc1EG031509, Thecc1EG014837, Thecc1EG011385, Thecc1EG005769,
Thecc1EG025355, Thecc1EG029688, Thecc1EG040993, Thecc1EG016498, Thecc1EG041795, Thecc1EG045611, Thecc1EG035130, Thecc1EG040048, Thecc1EG021629, Thecc1EG046928, Thecc1EG043109, Thecc1EG019693, Thecc1EG042163, Thecc1EG029420, Thecc1EG015285, Thecc1EG003994, Thecc1EG003003, Thecc1EG026350, Thecc1EG005950, Thecc1EG034561, Thecc1EG037816, Thecc1EG001256, Thecc1EG024119, Thecc1EG011633, Thecc1EG019623,
Thecc1EG020979, Thecc1EG007755, Thecc1EG001191, Thecc1EG029157, Thecc1EG011714, Thecc1EG022272, Thecc1EG040458, Thecc1EG007683, Thecc1EG015619, Thecc1EG019441, Thecc1EG034918, Thecc1EG020578, Thecc1EG026909, Thecc1EG007289, Thecc1EG027011, Thecc1EG014845, Thecc1EG034016, Thecc1EG039383, Thecc1EG001649, Thecc1EG038837, Thecc1EG034322, Thecc1EG024997, Thecc1EG014254, Thecc1EG001713, Thecc1EG003034,
Thecc1EG011073, Thecc1EG009799, Thecc1EG000426, Thecc1EG021519, Thecc1EG028286, Thecc1EG028636, Thecc1EG034621, Thecc1EG029034, Thecc1EG029240, Thecc1EG045793, Thecc1EG004568, Thecc1EG046830, Thecc1EG041313, Thecc1EG014859, Thecc1EG004347, Thecc1EG046796, Thecc1EG011376, Thecc1EG006585, Thecc1EG007560, Thecc1EG037726, Thecc1EG037786, Thecc1EG020529, Thecc1EG022441, Thecc1EG034618, Thecc1EG015373,
Thecc1EG035511, Thecc1EG034731, Thecc1EG038727, Thecc1EG016544, Thecc1EG035170, Thecc1EG013235, Thecc1EG037836, Thecc1EG025664, Thecc1EG029637, Thecc1EG002700, Thecc1EG004497, Thecc1EG038477, Thecc1EG007580, Thecc1EG046805, Thecc1EG025471, Thecc1EG012727, Thecc1EG026569, Thecc1EG013963, Thecc1EG040748, Thecc1EG007074, Thecc1EG002313, Thecc1EG025771, Thecc1EG008463, Thecc1EG006128, Thecc1EG025049,
Thecc1EG041439, Thecc1EG029458, Thecc1EG046683, Thecc1EG000438, Thecc1EG012377, Thecc1EG004326, Thecc1EG043262, Thecc1EG033839, Thecc1EG029351, Thecc1EG015177, Thecc1EG036562, Thecc1EG021122, Thecc1EG010996, Thecc1EG026799, Thecc1EG000994, Thecc1EG026132, Thecc1EG011570, Thecc1EG029101, Thecc1EG011962, Thecc1EG015502, Thecc1EG028859, Thecc1EG046876, Thecc1EG008307, Thecc1EG043507, Thecc1EG001272,
Thecc1EG031993, Thecc1EG034096, Thecc1EG015664, Thecc1EG030809, Thecc1EG030825, Thecc1EG022545, Thecc1EG015824, Thecc1EG037607, Thecc1EG004550, Thecc1EG015811, Thecc1EG021339, Thecc1EG029358, Thecc1EG031595, Thecc1EG046155, Thecc1EG008152, Thecc1EG020299, Thecc1EG029606, Thecc1EG012128, Thecc1EG042795, Thecc1EG026915, Thecc1EG016601, Thecc1EG037825, Thecc1EG015445, Thecc1EG037219, Thecc1EG014152,
Thecc1EG041002, Thecc1EG042703, Thecc1EG034976, Thecc1EG004322, Thecc1EG005985, Thecc1EG021975, Thecc1EG000430, Thecc1EG001424, Thecc1EG012462, Thecc1EG008054, Thecc1EG037519, Thecc1EG027303, Thecc1EG015881, Thecc1EG030192, Thecc1EG023671, Thecc1EG011791, Thecc1EG037467, Thecc1EG011187, Thecc1EG000407, Thecc1EG013966, Thecc1EG028731, Thecc1EG020103, Thecc1EG019181, Thecc1EG029178, Thecc1EG012755,
Thecc1EG029842, Thecc1EG040035, Thecc1EG031992, Thecc1EG024797, Thecc1EG029863, Thecc1EG033028, Thecc1EG040565, Thecc1EG005721, Thecc1EG042363, Thecc1EG038163, Thecc1EG028872, Thecc1EG029115, Thecc1EG039098, Thecc1EG006220, Thecc1EG021992, Thecc1EG018607, Thecc1EG020515, Thecc1EG015241, Thecc1EG037981, Thecc1EG011155, Thecc1EG001025, Thecc1EG001254, Thecc1EG017200, Thecc1EG020772, Thecc1EG021298,
Thecc1EG041461, Thecc1EG035394, Thecc1EG032076, Thecc1EG031114, Thecc1EG005949, Thecc1EG030285, Thecc1EG001092, Thecc1EG033816, Thecc1EG041341, Thecc1EG020869, Thecc1EG026064, Thecc1EG015088, Thecc1EG015761, Thecc1EG003033, Thecc1EG019537, Thecc1EG012559, Thecc1EG011892, Thecc1EG000546, Thecc1EG041668, Thecc1EG019806, Thecc1EG040867, Thecc1EG006295, Thecc1EG010937, Thecc1EG025019, Thecc1EG007908,
Thecc1EG024034, Thecc1EG044169, Thecc1EG044043, Thecc1EG032294, Thecc1EG006089, Thecc1EG012282, Thecc1EG025568, Thecc1EG029887, Thecc1EG017057, Thecc1EG010669, Thecc1EG018959, Thecc1EG035167, Thecc1EG023744, Thecc1EG041625, Thecc1EG031704, Thecc1EG005535, Thecc1EG033690, Thecc1EG010460, Thecc1EG016916, Thecc1EG024360, Thecc1EG011077, Thecc1EG034471, Thecc1EG004965, Thecc1EG000930, Thecc1EG042475,
Thecc1EG038252, Thecc1EG001906, Thecc1EG022556, Thecc1EG024912, Thecc1EG004436, Thecc1EG030983, Thecc1EG041208, Thecc1EG006601, Thecc1EG037167, Thecc1EG006827, Thecc1EG026982, Thecc1EG016664, Thecc1EG020831, Thecc1EG014607, Thecc1EG016883, Thecc1EG001105, Thecc1EG026406, Thecc1EG036780, Thecc1EG001936, Thecc1EG032663, Thecc1EG037822, Thecc1EG026723, Thecc1EG042617, Thecc1EG017113, Thecc1EG037387,
Thecc1EG043834, Thecc1EG038084, Thecc1EG028039, Thecc1EG025914, Thecc1EG005048, Thecc1EG031963, Thecc1EG027780, Thecc1EG028012, Thecc1EG015347, Thecc1EG028752, Thecc1EG007246, Thecc1EG031177, Thecc1EG015153, Thecc1EG011263, Thecc1EG014743, Thecc1EG000345, Thecc1EG001140, Thecc1EG029724, Thecc1EG005152, Thecc1EG037746, Thecc1EG003146, Thecc1EG000921, Thecc1EG034652, Thecc1EG034056, Thecc1EG008732,
Thecc1EG033988, Thecc1EG028142, Thecc1EG037240, Thecc1EG029059, Thecc1EG032359, Thecc1EG029585, Thecc1EG034574, Thecc1EG020399, Thecc1EG026209, Thecc1EG010880, Thecc1EG014432, Thecc1EG012768, Thecc1EG022067, Thecc1EG034046, Thecc1EG029360, Thecc1EG030346, Thecc1EG010369, Thecc1EG028057, Thecc1EG044346, Thecc1EG006567, Thecc1EG034820, Thecc1EG029641, Thecc1EG029002, Thecc1EG036637, Thecc1EG020616,
Thecc1EG037902, Thecc1EG016963, Thecc1EG039765, Thecc1EG021096, Thecc1EG001680, Thecc1EG035131, Thecc1EG002724, Thecc1EG042806, Thecc1EG017202, Thecc1EG045150, Thecc1EG045636, Thecc1EG008458, Thecc1EG003675, Thecc1EG042451, Thecc1EG031662, Thecc1EG019695, Thecc1EG029209, Thecc1EG022022, Thecc1EG041291, Thecc1EG004348, Thecc1EG029410, Thecc1EG042327, Thecc1EG011796, Thecc1EG016355, Thecc1EG004471,
Thecc1EG020854, Thecc1EG020768, Thecc1EG000824, Thecc1EG016644, Thecc1EG043000, Thecc1EG001632, Thecc1EG022690, Thecc1EG018557, Thecc1EG037702, Thecc1EG006865, Thecc1EG006251, Thecc1EG034540, Thecc1EG008761, Thecc1EG026978, Thecc1EG001366, Thecc1EG005924, Thecc1EG000387, Thecc1EG042188, Thecc1EG018194, Thecc1EG003920, Thecc1EG036185, Thecc1EG004713, Thecc1EG046924, Thecc1EG002578, Thecc1EG035077,
Thecc1EG016647, Thecc1EG032414, Thecc1EG026039, Thecc1EG015877, Thecc1EG044963, Thecc1EG034597, Thecc1EG018679, Thecc1EG042647, Thecc1EG006638, Thecc1EG010694, Thecc1EG033703, Thecc1EG028891, Thecc1EG046833, Thecc1EG043307, Thecc1EG030540, Thecc1EG014757, Thecc1EG039428, Thecc1EG011399, Thecc1EG035192, Thecc1EG040934, Thecc1EG024345, Thecc1EG010250, Thecc1EG027238, Thecc1EG011456, Thecc1EG031657
